AGORA2 Staphylococcus aureus subsp aureus MSHR1132: Methionine and cysteine metabolism
Organism: Staphylococcus aureus subsp aureus MSHR1132
18 reactions and 21 genes.

reaction | equation | compartment | EC | gene rule | PMID
5MTHCYST: Methyltransferase | 5 Methyltetrahydropteroyltri L glutamate + S-Adenosyl-L-homocysteine + H+ <-> S-Adenosyl-L-methionine + Tetrahydropteroyltri L glutamate | cytosol | 2.1.1.- | metE [SAMSHR1132_RS01695] | -
AHCYSNS_r: S-adenosylhomocysteine nucleosidase reversible | S-Adenosyl-L-homocysteine + H2O <-> Adenine + S-Ribosyl-L-homocysteine | cytosol | 3.2.2.9 | mtnN [SAMSHR1132_RS07525] and mtnN [SAMSHR1132_RS07525] | -
RHCCE: S-ribosylhomocysteine cleavage enzyme | S-Ribosyl-L-homocysteine -> 4,5-dihydroxy-2,3-pentanedione + L-homocysteine | cytosol | 4.4.1.21 | SAMSHR1132_RS10410 | -
CYSTS: Cystathionine Beta-Synthase | L-homocysteine + L-serine -> L-cystathionine + H2O | cytosol | 4.2.1.22 | 985002.3.410_8.peg or 985002.3.463_5.peg | -
CYSTGL: Cystathionine G-Lyase | L-cystathionine + H2O -> 2-Oxobutanoate + L-cysteine + Ammonium | cytosol | 4.4.1.1 | SAMSHR1132_RS02095 | -
SHSL4r: O-succinylhomoserine lyase (elimination), reversible | H2O + O-Succinyl-L-homoserine <-> 2-Oxobutanoate + H+ + Ammonium + Succinate | cytosol | 4.2.99.9 | SAMSHR1132_RS01710 | -
SHSL1r: O-succinylhomoserine lyase reversible | L-cysteine + O-Succinyl-L-homoserine <-> L-cystathionine + H+ + Succinate | cytosol | 4.2.99.9 | SAMSHR1132_RS01710 | -
CYSTL: cystathionine b-lyase | L-cystathionine + H2O -> L-homocysteine + Ammonium + Pyruvate | cytosol | 4.4.1.8 | 985002.3.334_18.peg | -
MTHPTGHM: 5 methyltetrahydropteroyltriglutamate homocysteine S methyltransferase | 5 Methyltetrahydropteroyltri L glutamate + L-homocysteine -> L-methionine + Tetrahydropteroyltri L glutamate | cytosol | 2.1.1.14 | 985002.3.332_18.peg | -
METAT: Methionine Adenosyltransferase | ATP + H2O + L-methionine -> S-Adenosyl-L-methionine + phosphate + Diphosphate | cytosol | 2.5.1.6 | metK [SAMSHR1132_RS08540] | -
METSOXR1r: L-methionine-S-oxide reductase, reversible | L-Methionine Sulfoxide + Reduced thioredoxin <-> H2O + L-methionine + Oxidized thioredoxin | cytosol | 1.8.4.13, 1.8.4.14 | msrA [SAMSHR1132_RS06640] or SAMSHR1132_RS13185 | -
CYSS3r: cysteine synthase (Thiosulfate) | O-Acetyl-L-serine + Reduced thioredoxin + thiosulfate(2-) <-> Acetate + L-cysteine + H+ + Sulfite + Oxidized thioredoxin | cytosol | 2.5.1.47 | sbnA [SAMSHR1132_RS00470] or cysK [SAMSHR1132_RS02390] | -
CYSDS: Cysteine Desulfhydrase | L-cysteine + H2O -> Hydrogen sulfide + Ammonium + Pyruvate | cytosol | 4.4.1.1 | SAMSHR1132_RS02095 or metC [SAMSHR1132_RS01705] | -
CYSS: cysteine synthase | O-Acetyl-L-serine + Hydrogen sulfide -> Acetate + L-cysteine + H+ | cytosol | 2.5.1.47 | 985002.3.410_8.peg or 985002.3.463_5.peg | -
METB1: O-Acetyl-L-homoserine succinate-lyase (adding cysteine) | O-Acetyl-L-homoserine + L-cysteine -> Acetate + L-cystathionine + H+ | cytosol | 2.5.1.48 | 985002.3.335.peg | -
HSERTA: homoserine O-trans-acetylase | Acetyl-CoA + L-homoserine <-> O-Acetyl-L-homoserine + CoA | cytosol | 2.3.1.31 | 985002.3.12.peg | -
SERATi: Serine acetyltransferase (EC 2.3.1.30) | Acetyl-CoA + L-serine -> O-Acetyl-L-serine + CoA | cytosol | 2.3.1.30 | 985002.3.1248_3.peg or 985002.3.479_1.peg | -
r0060: L-Serine Ammonia-Lyase Ec:4.3.1.17 | L-serine -> Ammonium + Pyruvate | cytosol | 4.3.1.17 | sdaAB [SAMSHR1132_RS12480] and sdaAA [SAMSHR1132_RS12475] | -

Genes: metE, mtnN, SAMSHR1132_RS02095, metC, 985002.3.410_8.peg, 985002.3.463_5.peg, sbnA, cysK, 985002.3.334_18.peg, 985002.3.12.peg, metK, 985002.3.335.peg, msrA, SAMSHR1132_RS13185, 985002.3.332_18.peg, SAMSHR1132_RS10410, 985002.3.1248_3.peg, 985002.3.479_1.peg, SAMSHR1132_RS01710, sdaAB, sdaAA